A KEGG organism pathway
Organism: Eptesicus fuscus (big brown bat) (Eukaryotes > Animals > Mammals > Chiroptera)
Genes are placed on KEGG's reference pathway by orthology. The organism may not use every step.

[Reactions]
- Morphine (BAN) => Morphine-3-glucuronide. Morphine + UDP-glucuronate <=> Morphine-3-glucuronide + UDP (R08262, EC 2.4.1.17). Catalysed by glucuronosyltransferase: 103283210, 103283444, 103301735, 103303631, 103303632, 103303638, 103304921, 129147050, 103303629, 129151981, 129150490, 129150707, 103283443, 103303637.
- Morphine (BAN) => Morphine-6-glucuronide. Morphine + UDP-glucuronate <=> Morphine-6-glucuronide + UDP (R08263, EC 2.4.1.17). Catalysed by glucuronosyltransferase: 103283210, 103283444, 103301735, 103303631, 103303632, 103303638, 103304921, 129147050, 103303629, 129151981, 129150490, 129150707, 103283443, 103303637.
- Codeine (USP) => Codeine-6-glucuronide. UDP-glucuronate + Codeine <=> UDP + Codeine-6-glucuronide (R08261, EC 2.4.1.17). Catalysed by glucuronosyltransferase: 103283210, 103283444, 103301735, 103303631, 103303632, 103303638, 103304921, 129147050, 103303629, 129151981, 129150490, 129150707, 103283443, 103303637.
- Tamoxifen (INN) => Tamoxifen N-oxide. Tamoxifen + Oxygen + NADPH + H+ <=> Tamoxifen N-oxide + NADP+ + H2O (R08266, EC 1.14.13.8). Catalysed by dimethylaniline monooxygenase (N-oxide forming) / hypotaurine monooxygenase: 103289954, 103289955, 103289957, 129147975.
- Aldophosphamide => 4-Glutathionyl cyclophosphamide. Aldophosphamide + Glutathione <=> 4-Glutathionyl cyclophosphamide + H2O (R08280, EC 2.5.1.18). Catalysed by glutathione S-transferase: MGST1 (103285126), MGST2 (103287930), GSTO1 (103288546), GSTO2 (103288547), MGST3 (103296501), 103292350, 103300336, 103300337, 103300338, 103300630, 114233596, 103291331, 129148065, 129147034, 103283122, 114230796, 114228342, 103291336; prostaglandin-H2 D-isomerase / glutathione transferase: HPGDS (103287844); glutathione S-transferase kappa 1: GSTK1 (103297268); glutathione S-transferase P: GSTP1 (103291067).
- Aldophosphamide => Alcophosphamide. Aldophosphamide + NADH + H+ <=> Alcophosphamide + NAD+ (R08281, EC 1.1.1.1). Catalysed by S-(hydroxymethyl)glutathione dehydrogenase / alcohol dehydrogenase: 103287829; alcohol dehydrogenase 1/7: ADH7 (103299801), 129151638, 129151639, 103299813; alcohol dehydrogenase 6: 103287827; alcohol dehydrogenase 4: 103287828, 103287959.
- Aldophosphamide => Carboxyphosphamide. Aldophosphamide + NAD+ + H2O <=> Carboxyphosphamide + NADH + H+ (R08282, EC 1.2.1.5). Catalysed by aldehyde dehydrogenase (NAD(P)+): ALDH3B1 (103290914), ALDH3B2 (103290915), ALDH3A1 (103299402).
- Aldophosphamide => Carboxyphosphamide. Aldophosphamide + NADP+ + H2O <=> Carboxyphosphamide + NADPH + H+ (R08283, EC 1.2.1.5). Catalysed by aldehyde dehydrogenase (NAD(P)+): ALDH3B1, ALDH3B2, ALDH3A1.
- Felbamate (USPINN) => p-Hydroxyfelbamate. Felbamate + NADPH + H+ + Oxygen <=> p-Hydroxyfelbamate + NADP+ + H2O (R08303, EC 1.14.14.-). Catalysed by cytochrome P450 family 2 subfamily E1: 103288678.
- Felbamate (USPINN) => 2-Hydroxyfelbamate. Felbamate + NADPH + H+ + Oxygen <=> 2-Hydroxyfelbamate + NADP+ + H2O (R08304, EC 1.14.14.-). Catalysed by cytochrome P450 family 2 subfamily E1: 103288678.
- 2-Phenyl-1,3-propanediol monocarbamate => 3-Carbamoyl-2-phenylpropionaldehyde. 2-Phenyl-1,3-propanediol monocarbamate + NAD+ <=> 3-Carbamoyl-2-phenylpropionaldehyde + NADH + H+ (R08306, EC 1.1.1.1). Catalysed by S-(hydroxymethyl)glutathione dehydrogenase / alcohol dehydrogenase: 103287829; alcohol dehydrogenase 1/7: ADH7, 129151638, 129151639, 103299813; alcohol dehydrogenase 6: 103287827; alcohol dehydrogenase 4: 103287828, 103287959.
- 3-Carbamoyl-2-phenylpropionaldehyde => 3-Carbamoyl-2-phenylpropionic acid. 3-Carbamoyl-2-phenylpropionaldehyde + NAD+ + H2O <=> 3-Carbamoyl-2-phenylpropionic acid + NADH + H+ (R08307, EC 1.2.1.5). Catalysed by aldehyde dehydrogenase (NAD(P)+): ALDH3B1, ALDH3B2, ALDH3A1.
- 4-Hydroxy-5-phenyltetrahydro-1,3-oxazin-2-one => 5-Phenyl-1,3-oxazinane-2,4-dione. 4-Hydroxy-5-phenyltetrahydro-1,3-oxazin-2-one + NAD+ <=> 5-Phenyl-1,3-oxazinane-2,4-dione + NADH + H+ (R08310, EC 1.1.1.1). Catalysed by S-(hydroxymethyl)glutathione dehydrogenase / alcohol dehydrogenase: 103287829; alcohol dehydrogenase 1/7: ADH7, 129151638, 129151639, 103299813; alcohol dehydrogenase 6: 103287827; alcohol dehydrogenase 4: 103287828, 103287959.
- Didemethylcitalopram => Citalopram aldehyde. Didemethylcitalopram + H2O + Oxygen <=> Citalopram aldehyde + Ammonia + Hydrogen peroxide (R08348, EC 1.4.3.4). Catalysed by monoamine oxidase: MAOB (103296426), MAOA (103296427).
- Citalopram aldehyde => Citalopram propionic acid. Citalopram aldehyde + H2O + Oxygen <=> Citalopram propionic acid + Hydrogen peroxide (R08349, EC 1.2.3.1). Catalysed by aldehyde oxidase: 103290551, AOX1 (103290620), 103290550.
- Demethylcitalopram => Citalopram aldehyde. Demethylcitalopram + Oxygen + H2O <=> Citalopram aldehyde + Methylamine + Hydrogen peroxide (R08347, EC 1.4.3.4). Catalysed by monoamine oxidase: MAOB, MAOA.
- Citalopram (USP/INN) => Citalopram aldehyde. Citalopram + Oxygen + H2O <=> Citalopram aldehyde + Dimethylamine + Hydrogen peroxide (R08346, EC 1.4.3.4). Catalysed by monoamine oxidase: MAOB, MAOA.

[Compounds on the reference map, across all species]
Acrolein; Morphine; Hydroxytamoxifen; Codeine; Chloroacetaldehyde; Carbamazepine; Ifosfamide; Lidocaine; Tamoxifen; Methadone; Valproic acid; Oxcarbazepine; 10-Hydroxycarbazepine; Dihydroxycarbazepine; Carbamazepine-10,11-epoxide; Felbamate; Citalopram; 4-Hydroxycyclophosphamide; 4-Ketocyclophosphamide; Aldophosphamide; Carboxyphosphamide; Phosphoramide mustard; Cyclophosphamide; Levomethadyl acetate; 2,6-Dimethylaniline; 4-Glutathionyl cyclophosphamide; Normorphine; alpha-Hydroxytamoxifen; Tamoxifen N-oxide; N-Desmethyltamoxifen; Endoxifen; N,N-Didesmethyltamoxifen; alpha-Hydroxy-N-desmethyltamoxifen; Dechloroethylcyclophosphamide; Alcophosphamide; Nornitrogen mustard; 4-Hydroxyifosfamide; 4-Ketoifosfamide; 2-Dechloroethylifosfamide; Aldoifosfamide; Carboxyifosfamide; Alcoifosfamide; Isophosphoramide mustard; 3-Hydroxylidocaine; Monoethylglycinexylidide; Glycinexylidide; 4-Hydroxy-2,6-dimethylaniline; 2-Amino-3-methylbenzoate; 3-Hydroxymonoethylglycinexylidide; Norcodeine; Codeine-6-glucuronide; Morphine-6-glucuronide; 2-Hydroxyfelbamate; p-Hydroxyfelbamate; 2-Phenyl-1,3-propanediol monocarbamate; 3-Carbamoyl-2-phenylpropionaldehyde; 3-Carbamoyl-2-phenylpropionic acid; Atropaldehyde; 4-Hydroxy-5-phenyltetrahydro-1,3-oxazin-2-one; 5-Phenyl-1,3-oxazinane-2,4-dione; 2-Hydroxycarbamazepine; 3-Hydroxycarbamazepine; 2,3-Dihydroxycarbamazepine; 2-Hydroxyiminostilbene; 2H-Dibenz[b,f]azepin-2-one; Carbamazepine-o-quinone; Citalopram N-oxide; Demethylcitalopram; Didemethylcitalopram; Citalopram propionic acid; Citalopram aldehyde; Morphine-3-glucuronide; 2-n-Propyl-4-pentenoic acid; 4-Hydroxyvalproic acid; 5-Hydroxyvalproic acid; 3-Hydroxyvalproic acid; 3-Oxovalproic acid; 2-n-Propyl-2-pentenoic acid; 2-n-Propyl-3-pentenoic acid; 2-n-Propyl-4-oxopentanoic acid; 2-Propyl-2,4-pentadienoic acid; 2-Propylsuccinic acid; 2-Propylglutaric acid; 2-Ethylidene-1,5-dimethyl-3,3-diphenylpyrrolidine; 2-Ethyl-5-methyl-3,3-diphenyl-1-pyrroline; L-alpha-Acetyl-N-normethadol; L-alpha-Acetyl-N,N-dinormethadol

Name of this pathway: Drug metabolism - cytochrome P450 - Eptesicus fuscus (big brown bat)
KEGG pathway efus00982
Class: Metabolism > Xenobiotics biodegradation and metabolism
